4 hydroxyphenylacetate catabolism in Thermicanus aegyptius DSM 12793
Subsystem of EMBL GEMs Thermicanus aegyptius DSM 12793, a genome-scale metabolic model of Thermicanus aegyptius DSM 12793. It holds 7 reactions and 7 genes.
The model file names no subsystems; reactions are grouped by the subsystem or pathway that their identifiers have in BiGG, VMH, KEGG or MetaCyc, so a group may be only a fragment of its pathway.

1. 4 hydroxyphenylacetate 3 monooxygenase FADH2, EC 1.14.14.9
   FADH2 + O2 + 4-Hydroxyphenylacetate => FAD + H2O + 3-4-Dihydroxyphenylacetate  (cytosol)
   Genes: WP_028987484.1

2. 3 4 dihydroxyphenylacetate 2 3 dioxygenase, EC 1.13.11.15
   O2 + 3-4-Dihydroxyphenylacetate => H+ + 2-Hydroxy-5-carboxymethylmuconate-Semialdehyde  (cytosol)

3. 4 carboxy 2 hydroxymuconate 6 semialdehyde dehydrogenase, EC 1.2.1.60
   H2O + NAD+ + 2-Hydroxy-5-carboxymethylmuconate-Semialdehyde => 2 H+ + NADH + 5-Carboxymethyl-2-hydroxymuconate  (cytosol)
   Genes: WP_028987104.1

4. 4 hydroxyphenylacetate 3 monooxygenase nadh, EC 1.14.14.9
   H+ + NADH + O2 + 4-Hydroxyphenylacetate => H2O + NAD+ + 3-4-Dihydroxyphenylacetate  (cytosol)
   Genes: WP_005587760.1 or WP_028987484.1 or (WP_005587760.1 and WP_028987484.1)

5. 5 carboxy 2 oxohept 3 enedioate decarboxylation
   H+ + 5-Carboxy-2-oxohept-3-enedioate => CO2 + 2-Hydroxyhepta-2-4-dienedioate  (cytosol)
   Genes: WP_028987976.1

6. 2hh24dd hydratase
   H2O + 2-Hydroxyhepta-2-4-dienedioate => 4-Hydroxy-2-ketopimelate  (cytosol)
   Genes: WP_028987719.1 or WP_052329926.1

7. 4h2kpi Lyase, EC 4.1.2.52
   4-Hydroxy-2-ketopimelate => Pyruvate + Succinic semialdehyde  (cytosol)
   Genes: WP_028987717.1

Genes: WP_028987719.1, WP_052329926.1, WP_028987717.1, WP_028987484.1, WP_028987104.1, WP_005587760.1, WP_028987976.1